UMP biosynthesis via salvage pathway in Halobaculum saliterrae

Class: Pyrimidine metabolism. Proteins placed by automatic annotation (unreviewed entries).

Sub-pathway: UMP from uracil
Step 1 of 1: uracil phosphoribosyltransferase (EC 2.4.2.9). Genes: upp (GRX01_16135, A0A6B0T228)
  UMP + diphosphate = 5-phospho-alpha-D-ribose 1-diphosphate + uracil [RHEA:13017]

Sub-pathway: UMP from uridine
Step 1 of 1: uridine/cytidine kinase (EC 2.7.1.48). Genes: udk (GRX01_18550, A0A6B0T140)
  cytidine + ATP = CMP + ADP + H(+) [RHEA:24674]
  uridine + ATP = UMP + ADP + H(+) [RHEA:16825]
